L-phenylalanine biosynthesis in Aquirufa rosea

Class: Amino-acid biosynthesis. Proteins placed by automatic annotation (unreviewed entries).

Sub-pathway: phenylpyruvate from prephenate
Step 1 of 1: prephenate dehydratase (EC 4.2.1.51); chorismate mutase (EC 5.4.99.5). Genes: pheA (ESB04_00940, A0A4Q1C255)
  prephenate + H(+) = 3-phenylpyruvate + CO2 + H2O [RHEA:21648]
  chorismate = prephenate [RHEA:13897]
